# Glycerolipid metabolism - Vibrio sp. EJY3
KEGG pathway vej00561
Organism: Vibrio sp. EJY3 (Prokaryotes > Bacteria > other Gammaproteobacteria > Vibrio)
Projected from a reference pathway through KEGG orthologs, so not all of it need apply to this organism.
Class: Metabolism > Lipid metabolism

Reactions:
* sn-Glycerol 3-phosphate => 1-Acyl-sn-glycerol 3-phosphate. sn-Glycerol 3-phosphate + Acyl-CoA <=> 1-Acyl-sn-glycerol 3-phosphate + CoA (R00851, EC 2.3.1.15). Catalysed by glycerol-3-phosphate O-acyltransferase: VEJY3_14890.
* 1-Acyl-sn-glycerol 3-phosphate => Phosphatidate. Phosphatidate + CoA <=> 1-Acyl-sn-glycerol 3-phosphate + Acyl-CoA (R02241, EC 2.3.1.51). Catalysed by 1-acyl-sn-glycerol-3-phosphate acyltransferase: VEJY3_13630.
* Glycerol => sn-Glycerol 3-phosphate. ATP + Glycerol <=> ADP + sn-Glycerol 3-phosphate (R00847, EC 2.7.1.30). Catalysed by glycerol kinase: glpK (VEJY3_12395).
* Acyl phosphate + sn-Glycerol 3-phosphate => 1-Acyl-sn-glycerol 3-phosphate. Acyl phosphate + sn-Glycerol 3-phosphate <=> 1-Acyl-sn-glycerol 3-phosphate + Orthophosphate (R12241, EC 2.3.1.275). Catalysed by acyl phosphate:glycerol-3-phosphate acyltransferase: VEJY3_01845.
* 1,2-Diacyl-sn-glycerol => Phosphatidate. ATP + 1,2-Diacyl-sn-glycerol <=> ADP + Phosphatidate (R02240, EC 2.7.1.107). Catalysed by diacylglycerol kinase (ATP): VEJY3_00915, VEJY3_17396.
* Digalactosyl-diacylglycerol => 1,2-Diacyl-3-beta-D-galactosyl-sn-glycerol. Digalactosyl-diacylglycerol + H2O <=> 1,2-Diacyl-3-beta-D-galactosyl-sn-glycerol + D-Galactose (R04470, EC 3.2.1.22). Catalysed by alpha-galactosidase: VEJY3_05670, VEJY3_09135, VEJY3_09535, VEJY3_21461, VEJY3_22581.
* Glycerol <=> Glycerone. Glycerol + NAD+ <=> Glycerone + NADH + H+ (R01034, EC 1.1.1.6). Catalysed by glycerol dehydrogenase: gldA (VEJY3_08925).
* D-Glyceraldehyde <=> D-Glycerate. D-Glyceraldehyde + NAD+ + H2O <=> D-Glycerate + NADH + H+ (R01752, EC 1.2.1.3). Catalysed by aldehyde dehydrogenase (NAD+): VEJY3_09310, VEJY3_23211.
* D-Glycerate => 2-Phospho-D-glycerate. D-Glycerate + ATP <=> 2-Phospho-D-glycerate + ADP (R08572, EC 2.7.1.165). Catalysed by glycerate 2-kinase: VEJY3_09120, VEJY3_12905, VEJY3_16151.
* Glycerol <=> D-Glyceraldehyde. Glycerol + NADP+ <=> D-Glyceraldehyde + NADPH + H+ (R01041, EC 1.1.1.2). Catalysed by alcohol dehydrogenase (NADP+): VEJY3_21496.
* Acyl-[acyl-carrier protein] => Acyl phosphate. Acyl-[acyl-carrier protein] + Orthophosphate <=> Acyl phosphate + Acyl-carrier protein (R12240, EC 2.3.1.274). Catalysed by phosphate acyltransferase: VEJY3_10700.
